Ribosome 30S subunit in Edwardsiella ictaluri 93-146

Genome GCF_000022885.2 (Gammaproteobacteria); 21 of 21 orthologous groups present.

- RpsA, Ribosomal protein S1 (COG0539): NT01EI_RS10665 (WP_015871739.1, 557 aa)
- RpsB, Ribosomal protein S2 (COG0052): NT01EI_RS03740 (WP_015870245.1, 241 aa)
- RpsC, Ribosomal protein S3 (COG0092): NT01EI_RS15745 (WP_005290389.1, 233 aa)
- RpsD, Ribosomal protein S4 or related protein (COG0522): NT01EI_RS15660 (WP_005290355.1, 206 aa)
- RpsE, Ribosomal protein S5 (COG0098): NT01EI_RS15690 (WP_005290366.1, 166 aa)
- RpsF, Ribosomal protein S6 (COG0360): NT01EI_RS01905 (WP_015869867.1, 131 aa)
- RpsG, Ribosomal protein S7 (COG0049): NT01EI_RS15795 (WP_012850033.1, 156 aa)
- RpsH, Ribosomal protein S8 (COG0096): NT01EI_RS15705 (WP_005290373.1, 130 aa)
- RpsI, Ribosomal protein S9 (COG0103): NT01EI_RS02660 (WP_005281735.1, 130 aa)
- RpsJ, Ribosomal protein S10 (COG0051): NT01EI_RS15780 (WP_001181005.1, 103 aa)
- RpsK, Ribosomal protein S11 (COG0100): NT01EI_RS15665 (WP_002919257.1, 129 aa)
- RpsL, Ribosomal protein S12 (COG0048): NT01EI_RS15800 (WP_012850034.1, 124 aa)
- RpsM, Ribosomal protein S13 (COG0099): NT01EI_RS15670 (WP_012850017.1, 118 aa)
- RpsN, Ribosomal protein S14 (COG0199): NT01EI_RS15710 (WP_015872764.1, 101 aa)
- RpsO, Ribosomal protein S15P/S13E (COG0184): NT01EI_RS02125 (WP_005281373.1, 89 aa)
- RpsP, Ribosomal protein S16 (COG0228): NT01EI_RS14090 (WP_015462230.1, 82 aa)
- RpsQ, Ribosomal protein S17 (COG0186): NT01EI_RS15730 (WP_012850026.1, 84 aa)
- RpsR, Ribosomal protein S18 (COG0238): NT01EI_RS01915 (WP_000135199.1, 75 aa)
- RpsS, Ribosomal protein S19 (COG0185): NT01EI_RS15755 (WP_005290393.1, 92 aa)
- RpsT, Ribosomal protein S20 (COG0268): NT01EI_RS03005 (WP_015460922.1, 87 aa)
- RpsU, Ribosomal protein S21 (COG0828): NT01EI_RS02350 (WP_005295814.1, 71 aa)
